# Amino sugar and nucleotide sugar metabolism - Hartmannibacter diazotrophicus
KEGG pathway hdi00520
Organism: Hartmannibacter diazotrophicus (Prokaryotes > Bacteria > Alphaproteobacteria > Hartmannibacter)
Genes are placed on KEGG's reference pathway by orthology. The organism may not use every step.
Class: Metabolism > Glycan biosynthesis and metabolism

UDP-MurNAc biosynthesis, Fru-6P => UDP-MurNAc (module M00995, complete in this genome)
Step 1: D-Fructose 6-phosphate => D-Glucosamine 6-phosphate. L-Glutamine + D-Fructose 6-phosphate <=> L-Glutamate + D-Glucosamine 6-phosphate (R00768, EC 2.6.1.16). Catalysed by glutamine---fructose-6-phosphate transaminase (isomerizing): nodM (HDIA_0916).
Step 2: D-Glucosamine 6-phosphate <=> alpha-D-Glucosamine 1-phosphate. alpha-D-Glucosamine 1-phosphate <=> D-Glucosamine 6-phosphate (R02060, EC 5.4.2.10). Catalysed by phosphoglucosamine mutase: glmM (HDIA_3596).
Step 3: alpha-D-Glucosamine 1-phosphate => N-Acetyl-alpha-D-glucosamine 1-phosphate. Acetyl-CoA + alpha-D-Glucosamine 1-phosphate <=> CoA + N-Acetyl-alpha-D-glucosamine 1-phosphate (R05332, EC 2.3.1.157). Catalysed by bifunctional UDP-N-acetylglucosamine pyrophosphorylase / glucosamine-1-phosphate N-acetyltransferase: glmU_2 (HDIA_0915).
Step 4: N-Acetyl-alpha-D-glucosamine 1-phosphate => UDP-N-acetyl-alpha-D-glucosamine. UTP + N-Acetyl-alpha-D-glucosamine 1-phosphate <=> Diphosphate + UDP-N-acetyl-alpha-D-glucosamine (R00416, EC 2.7.7.23). Catalysed by bifunctional UDP-N-acetylglucosamine pyrophosphorylase / glucosamine-1-phosphate N-acetyltransferase: glmU_2.
Step 5: UDP-N-acetyl-alpha-D-glucosamine => UDP-N-acetyl-3-(1-carboxyvinyl)-D-glucosamine. Phosphoenolpyruvate + UDP-N-acetyl-alpha-D-glucosamine <=> UDP-N-acetyl-3-(1-carboxyvinyl)-D-glucosamine + Orthophosphate (R00660, EC 2.5.1.7). Catalysed by UDP-N-acetylglucosamine 1-carboxyvinyltransferase: murA (HDIA_0799).
Step 6: UDP-N-acetyl-3-(1-carboxyvinyl)-D-glucosamine => UDP-N-acetylmuramate. UDP-N-acetylmuramate + NAD+ <=> UDP-N-acetyl-3-(1-carboxyvinyl)-D-glucosamine + NADH + H+ (R03191, EC 1.3.1.98). Catalysed by UDP-N-acetylmuramate dehydrogenase: murB (HDIA_2975). Alternatively: UDP-N-acetylmuramate + NADP+ <=> UDP-N-acetyl-3-(1-carboxyvinyl)-D-glucosamine + NADPH + H+ (R03192, EC 1.3.1.98). Catalysed by UDP-N-acetylmuramate dehydrogenase: murB.

UDP-Glc biosynthesis, Glc => UDP-Glc (module M00549, complete in this genome)
Step 1: alpha-D-Glucose => alpha-D-Glucose 6-phosphate. ATP + alpha-D-Glucose <=> ADP + alpha-D-Glucose 6-phosphate (R01786, EC 2.7.1.2). Catalysed by glucokinase: glk (HDIA_0654).
Step 2: alpha-D-Glucose 6-phosphate <=> D-Glucose 1-phosphate. D-Glucose 1-phosphate <=> alpha-D-Glucose 6-phosphate (R00959, EC 5.4.2.2). Catalysed by phosphoglucomutase: pgm (HDIA_2759); phosphomannomutase / phosphoglucomutase: algC (HDIA_4614).
Step 3: D-Glucose 1-phosphate <=> UDP-glucose. UTP + D-Glucose 1-phosphate <=> Diphosphate + UDP-glucose (R00289, EC 2.7.7.9). Catalysed by UTP--glucose-1-phosphate uridylyltransferase: gtaB (HDIA_4083).

GDP-Man biosynthesis, Fru-6P => GDP-Man (module M01000, complete in this genome)
Step 1: D-Fructose 6-phosphate <=> D-Mannose 6-phosphate. D-Mannose 6-phosphate <=> D-Fructose 6-phosphate (R00772, EC 5.3.1.8). Catalysed by mannose-1-phosphate guanylyltransferase / mannose-6-phosphate isomerase: algA (HDIA_4615).
Step 2: D-Mannose 6-phosphate <=> D-Mannose 1-phosphate (R01818, EC 5.4.2.8). Catalysed by phosphomannomutase / phosphoglucomutase: algC.
Step 3: D-Mannose 1-phosphate <=> GDP-mannose. GTP + D-Mannose 1-phosphate <=> Diphosphate + GDP-mannose (R00885, EC 2.7.7.13). Catalysed by mannose-1-phosphate guanylyltransferase / mannose-6-phosphate isomerase: algA.

UDP-GlcA/GalA biosynthesis, UDP-Glc => UDP-GlcA => UDP-GalA (module M00999, complete in this genome)
Step 1: UDP-glucose => UDP-glucuronate. UDP-glucose + H2O + 2 NAD+ <=> UDP-glucuronate + 2 NADH + 2 H+ (R00286, EC 1.1.1.22). Catalysed by UDPglucose 6-dehydrogenase: HDIA_4613.
Step 2: UDP-glucuronate <=> UDP-D-galacturonate (R01385, EC 5.1.3.6). Catalysed by UDP-glucuronate 4-epimerase: HDIA_4612.

UDP-MurNAc biosynthesis, anhMurNAc => UDP-MurNAc (module M00996, partly present)
Step 1: 1,6-Anhydro-N-acetyl-beta-muramate => N-Acetylmuramic acid 6-phosphate. ATP + 1,6-Anhydro-N-acetyl-beta-muramate + H2O <=> ADP + N-Acetylmuramic acid 6-phosphate (R12755, EC 2.7.1.170). Catalysed by anhydro-N-acetylmuramic acid kinase: anmK (HDIA_2961).
Step 2: N-Acetylmuramic acid 6-phosphate => N-Acetylmuramate. Reaction R11785. No gene is listed for this step.
Step 3: N-Acetylmuramate => N-Acetylmuramic acid alpha-1-phosphate. N-Acetylmuramate + ATP <=> N-Acetylmuramic acid alpha-1-phosphate + ADP (R11024, EC 2.7.1.221). Catalysed by N-acetylmuramate 1-kinase: HDIA_0030.
Step 4: N-Acetylmuramic acid alpha-1-phosphate => UDP-N-acetylmuramate. N-Acetylmuramic acid alpha-1-phosphate + UTP <=> UDP-N-acetylmuramate + Diphosphate (R11025, EC 2.7.7.99). Catalysed by N-acetyl-alpha-D-muramate 1-phosphate uridylyltransferase: glmU_1 (HDIA_0031).

Further reactions
- UDP-glucuronate => UDP-D-xylose. UDP-glucuronate <=> UDP-D-xylose + CO2 (R01384, EC 4.1.1.35). Catalysed by UDP-glucuronate decarboxylase: rfbB (HDIA_0368).
- UDP-glucose <=> UDP-alpha-D-galactose (R00291, EC 5.1.3.2). Catalysed by UDP-glucose 4-epimerase: galE (HDIA_0554).
- N-Acetyl-D-glucosamine 6-phosphate => D-Glucosamine 6-phosphate. N-Acetyl-D-glucosamine 6-phosphate + H2O <=> D-Glucosamine 6-phosphate + Acetate (R02059, EC 3.5.1.25). Catalysed by N-acetylglucosamine-6-phosphate deacetylase: nagA (HDIA_4581).
- N-Acetyl-D-glucosamine => N-Acetyl-alpha-D-glucosamine 1-phosphate. N-Acetyl-D-glucosamine + ATP <=> N-Acetyl-alpha-D-glucosamine 1-phosphate + ADP (R08968, EC 2.7.1.162, 2.7.1.-). Catalysed by N-acetylmuramate 1-kinase: HDIA_0030.
- D-Glucosamine => D-Glucosamine 6-phosphate. ATP + D-Glucosamine <=> ADP + D-Glucosamine 6-phosphate (R01961, EC 2.7.1.8). Catalysed by glucosamine kinase: gspK (HDIA_2827).
- Chitobiose => N-Acetyl-D-glucosamine. Chitobiose + H2O <=> 2 N-Acetyl-D-glucosamine (R00022, EC 3.2.1.52). Catalysed by beta-N-acetylhexosaminidase: nagZ (HDIA_2408).
- alpha-D-Glucose 6-phosphate <=> beta-D-Fructose 6-phosphate (R02740, EC 5.3.1.9). Catalysed by glucose-6-phosphate isomerase: pgi (HDIA_2737).
- alpha-D-Glucose 6-phosphate <=> D-Fructose 6-phosphate (R13199, EC 5.3.1.9). Catalysed by glucose-6-phosphate isomerase: pgi.
- D-Glucose 1-phosphate <=> ADP-glucose. ATP + D-Glucose 1-phosphate <=> Diphosphate + ADP-glucose (R00948, EC 2.7.7.27). Catalysed by glucose-1-phosphate adenylyltransferase: glgC (HDIA_2762).
- D-Glucose 1-phosphate <=> CDP-glucose. CTP + D-Glucose 1-phosphate <=> Diphosphate + CDP-glucose (R00956, EC 2.7.7.33). Catalysed by glucose-1-phosphate cytidylyltransferase: rfbF (HDIA_0882).
- D-Glucose 1-phosphate => dTDP-glucose. dTTP + D-Glucose 1-phosphate <=> Diphosphate + dTDP-glucose (R02328, EC 2.7.7.24). Catalysed by glucose-1-phosphate thymidylyltransferase: rmlA1 (HDIA_4449).
- D-Mannose => D-Mannose 6-phosphate. Protein N(pi)-phospho-L-histidine + D-Mannose <=> Protein histidine + D-Mannose 6-phosphate (R02630, EC 2.7.1.191). Catalysed by mannose PTS system EIIA component: manX (HDIA_4850).
- D-Fructose => D-Fructose 6-phosphate. ATP + D-Fructose <=> ADP + D-Fructose 6-phosphate (R00760, EC 2.7.1.4). Catalysed by fructokinase: rbsK_2 (HDIA_1278).

Other genes on the map
- rmd_2 (HDIA_0883): GDP-6-deoxy-D-mannose reductase

Modules complete in this genome
- UDP-Glc biosynthesis, Glc => UDP-Glc (M00549)
- UDP-GlcNAc biosynthesis, prokaryotes, Fru-6P => UDP-GlcNAc (M00909)
- UDP-MurNAc biosynthesis, Fru-6P => UDP-MurNAc (M00995)
- UDP-GlcA/GalA biosynthesis, UDP-Glc => UDP-GlcA => UDP-GalA (M00999)
- GDP-Man biosynthesis, Fru-6P => GDP-Man (M01000)
